Guanine degradation in Pipra filicauda

Class: Purine metabolism. Proteins placed by automatic annotation (unreviewed entries).

Sub-pathway: xanthine from guanine
Step 1 of 1: guanine deaminase (EC 3.5.4.3). Genes: GDA (A0A6J2J6L3)
  guanine + H2O + H(+) = xanthine + NH4(+) [RHEA:14665]
